Polyunsaturated fatty acid biosynthesis in Mus spicilegus

Class: Lipid metabolism. Proteins placed by automatic annotation (unreviewed entries).

Member: very-long-chain 3-oxoacyl-CoA synthase (EC 2.3.1.199). Genes: ELOVL2 (A0A8C6GDJ6), ELOVL3 (A0A8C6GZT4)
  a very-long-chain acyl-CoA + malonyl-CoA + H(+) = a very-long-chain 3-oxoacyl-CoA + CO2 + CoA [RHEA:32727]
Member: very-long-chain 3-oxoacyl-CoA synthase (EC 2.3.1.199). Genes: ELOVL5 (A0A8C6IH53)
  a very-long-chain acyl-CoA + malonyl-CoA + H(+) = a very-long-chain 3-oxoacyl-CoA + CO2 + CoA [RHEA:32727]
  (5Z,8Z,11Z,14Z)-eicosatetraenoyl-CoA + malonyl-CoA + H(+) = (7Z,10Z,13Z,16Z)-3-oxodocosatetraenoyl-CoA + CO2 + CoA [RHEA:36475]
  (9Z,12Z)-octadecadienoyl-CoA + malonyl-CoA + H(+) = (11Z,14Z)-3-oxoicosa-11,14-dienoyl-CoA + CO2 + CoA [RHEA:36503]
  (9Z)-octadecenoyl-CoA + malonyl-CoA + H(+) = 3-oxo-(11Z)-eicosenoyl-CoA + CO2 + CoA [RHEA:36511]
  (9Z,12Z,15Z)-octadecatrienoyl-CoA + malonyl-CoA + H(+) = (11Z,14Z,17Z)-3-oxoeicosatrienoyl-CoA + CO2 + CoA [RHEA:36523]
  (6Z,9Z,12Z)-octadecatrienoyl-CoA + malonyl-CoA + H(+) = 3-oxo-(8Z,11Z,14Z)-eicosatrienoyl-CoA + CO2 + CoA [RHEA:35379]
  (6Z,9Z,12Z,15Z)-octadecatetraenoyl-CoA + malonyl-CoA + H(+) = 3-oxo-(8Z,11Z,14Z,17Z)-eicosatetraenoyl-CoA + CO2 + CoA [RHEA:35391]
  (11Z)-octadecenoyl-CoA + malonyl-CoA + H(+) = 3-oxo-(13Z)-eicosenoyl-CoA + CO2 + CoA [RHEA:39679]
  (9Z)-hexadecenoyl-CoA + malonyl-CoA + H(+) = 3-oxo-(11Z)-octadecenoyl-CoA + CO2 + CoA [RHEA:39675]
Member: acyl-CoA (8-3)-desaturase (EC 1.14.19.44). Genes: ENSMSIG00000026524.1 (A0A8C6I6Q8)
  (8Z,11Z,14Z,17Z)-eicosatetraenoyl-CoA + 2 Fe(II)-[cytochrome b5] + O2 + 2 H(+) = (5Z,8Z,11Z,14Z,17Z)-eicosapentaenoyl-CoA + 2 Fe(III)-[cytochrome b5] + 2 H2O [RHEA:46420]
  (8Z,11Z,14Z)-eicosatrienoyl-CoA + 2 Fe(II)-[cytochrome b5] + O2 + 2 H(+) = (5Z,8Z,11Z,14Z)-eicosatetraenoyl-CoA + 2 Fe(III)-[cytochrome b5] + 2 H2O [RHEA:46424]
  (11E)-octadecenoyl-CoA + 2 Fe(II)-[cytochrome b5] + O2 + 2 H(+) = (5Z,11E)-octadecadienoyl-CoA + 2 Fe(III)-[cytochrome b5] + 2 H2O [RHEA:46060]
Member: acyl-CoA 6-desaturase (EC 1.14.19.3). Genes: ENSMSIG00000026497.1 (A0A8C6I4C1)
  (9Z,12Z)-octadecadienoyl-CoA + 2 Fe(II)-[cytochrome b5] + O2 + 2 H(+) = (6Z,9Z,12Z)-octadecatrienoyl-CoA + 2 Fe(III)-[cytochrome b5] + 2 H2O [RHEA:47140]
  (9Z,12Z,15Z)-octadecatrienoyl-CoA + 2 Fe(II)-[cytochrome b5] + O2 + 2 H(+) = (6Z,9Z,12Z,15Z)-octadecatetraenoyl-CoA + 2 Fe(III)-[cytochrome b5] + 2 H2O [RHEA:47144]
  (9Z,12Z,15Z,18Z,21Z)-tetracosapentaenoyl-CoA + 2 Fe(II)-[cytochrome b5] + O2 + 2 H(+) = (6Z,9Z,12Z,15Z,18Z,21Z)-tetracosahexaenoyl-CoA + 2 Fe(III)-[cytochrome b5] + 2 H2O [RHEA:36999]
  (11E)-octadecenoyl-CoA + 2 Fe(II)-[cytochrome b5] + O2 + 2 H(+) = (6Z,11E)-octadecadienoyl-CoA + 2 Fe(III)-[cytochrome b5] + 2 H2O [RHEA:46064]
  (11Z,14Z)-eicosadienoyl-CoA + 2 Fe(II)-[cytochrome b5] + O2 + 2 H(+) = (8Z,11Z,14Z)-eicosatrienoyl-CoA + 2 Fe(III)-[cytochrome b5] + 2 H2O [RHEA:39567]
  (11Z,14Z,17Z)-eicosatrienoyl-CoA + 2 Fe(II)-[cytochrome b5] + O2 + 2 H(+) = (8Z,11Z,14Z,17Z)-eicosatetraenoyl-CoA + 2 Fe(III)-[cytochrome b5] + 2 H2O [RHEA:39571]
Other members. Genes: ENSMSIG00000014315.1 (A0A8C6H7P7), ENSMSIG00000026467.1 (A0A8C6I4E5)
